CBF2 targets
Arabidopsis thaliana, PlantRegMap

Transcription factor gene: AT4G25470
Family: ERF
Product: C-repeat/DRE binding factor 2
Method: promoter motif matches that lie in conserved elements or pass the FunTFBS conservation filter

Targets with a functional binding site (FunTFBS) (47):
NTMC2T5.2, AT4G17590, KIN2, AT1G10090, AT3G05905, AT2G42320, PnsB2, CYSB, CEV1, EXL7, PUB18, RCAR1, AT4G13990, OEP16-1, HIPP20, AT4G32190, AT1G26270, AT2G06667, AT3G01560, TBL2, AT3G58795, AT5G58000, AT5G57510, COR413IM1, AT4G30100,
AT1G50954, PH1, SPY, AT1G68500, STIPL1, AT4G30097, GLC, PRA8, QUA1, RAS1, AT1G53200, AT2G43620, AT5G64480, AT5G49530, RAD23B, AT1G79660, AT5G19025, AT2G23120, PPT2, AT2G41178, AT1G64760, AT3G19274

Targets with a motif in a conserved element (171):
AT1G51090, AT5G21020, DGK1, PTP1, AT4G38760, AGP18, AT3G19340, NLA, AT3G27230, FIP2, PLA-I{beta]2, AT3G06320, RBL3, AT2G01060, XXT5, AT5G02450, AT4G18530, TRM5, AT1G29470, AT5G44530, AT4G24170, AT1G70000, SCL28, GTE7, AT1G78780,
TGA3, AT3G24860, GSA1, SULTR1;3, ERD7, AT5G64670, AT4G28200, AT1G74370, MIR824, AT3G26950, RAP2.9, AT3G19630, AT3G11960, AT2G47680, PLP3b, SVR1, AT1G09640, RABA3, AT3G09860, Tic20-I, AT5G25754, AT2G43445, AT2G47890, AT1G34220, GIK,
AT3G25805, AT3G13910, ALG12, AT5G18700, DiT1, AT5G18850, AT3G16850, CSLG1, ASA2, AT4G29390, AT1G69080, AT4G23950, AT3G22070, SRF8, AT2G34910, MEE4, AT5G61880, AT1G64500, ABCB9, AT5G19950, AT3G45965, AT5G17460, AT3G26080, AT4G19610, AT4G20190,
TPR16, AT2G14255, AT1G71730, AT5G64680, AT3G25210, AT1G71740, AT4G36010, AT1G72070, AT5G46874, SLK1, AT1G10720, TET3, AT5G22545, SS1, AT4G12650, AT3G16710, AT3G27220, TPR3, RLK902, AT4G30650, AT4G25660, HVA22E, COR15A, WIP3, AT4G24160,
AT1G02370, EMB1687, AT5G54720, AT1G31240, AT3G49925, AT5G08200, SLP2, FLA17, AT3G27110, AT4G13110, AT5G13830, AT4G01400, AT5G22540, AT2G44060, AT4G01140, AT4G38260, CYSA, GALS1, RAB18, FU, SAT32, AT2G42520, SDG20, AT5G56160, Cpn60alpha2,
AT3G05980, AT5G57310, AT5G39410, BTI3, AT1G24620, EMB1923, AIRP2, AT2G37320, ATGRIP, AT5G55855, AT1G01210, AT1G25400, ROS3, AT5G57300, MYC3, GATA6, AT5G57720, sks5, AT5G11850, AT2G40233, PRA1.B2, MCM9, sks15, NKS1, SUT2,
AT2G47690, AT4G31930, AT4G33060, AT3G14870, AT3G18870, AT1G73920, AT5G18710, AT5G01780, AT4G08555, STR16, AT2G20110, OZS1, AT1G04945, LTP12, KIN1, RECQL2, ACD1-LIKE, AT2G40860, LCR72, RLP33, AT5G47380
